L-methionine biosynthesis via de novo pathway in Actinomadura darangshiensis

Class: Amino-acid biosynthesis. Proteins placed by automatic annotation (unreviewed entries).

Sub-pathway: L-homoserine from L-aspartate
Step 1 of 3: aspartate kinase (EC 2.7.2.4). Genes: E1293_34135 (A0A4R5AIB3)
  L-aspartate + ATP = 4-phospho-L-aspartate + ADP [RHEA:23776]
Step 2 of 3: aspartate-semialdehyde dehydrogenase (EC 1.2.1.11). Genes: asd (E1293_25520, A0A4R5AWK8), E1293_34125 (A0A4V2YSY0)
  L-aspartate 4-semialdehyde + phosphate + NADP(+) = 4-phospho-L-aspartate + NADPH + H(+) [RHEA:24284]
Step 3 of 3: homoserine dehydrogenase (EC 1.1.1.3). Genes: E1293_05360 (A0A4V2YXF4)
  L-homoserine + NAD(+) = L-aspartate 4-semialdehyde + NADH + H(+) [RHEA:15757]
  L-homoserine + NADP(+) = L-aspartate 4-semialdehyde + NADPH + H(+) [RHEA:15761]

Sub-pathway: L-methionine from L-homocysteine (MetE route)
Step 1 of 1: 5-methyltetrahydropteroyltriglutamate--homocysteine S-methyltransferase (EC 2.1.1.14). Genes: metE (E1293_32480, A0A4R5AJK6)
  5-methyltetrahydropteroyltri-L-glutamate + L-homocysteine = tetrahydropteroyltri-L-glutamate + L-methionine [RHEA:21196]

Sub-pathway: L-methionine from L-homocysteine (MetH route)
Step 1 of 1: methionine synthase (EC 2.1.1.13). Genes: metH (E1293_10445, A0A4R5BGV3)
  (6S)-5-methyl-5,6,7,8-tetrahydrofolate + L-homocysteine = (6S)-5,6,7,8-tetrahydrofolate + L-methionine [RHEA:11172]
